L-threonine biosynthesis in Thermotalea metallivorans

Class: Amino-acid biosynthesis. Proteins placed by automatic annotation (unreviewed entries).

Sub-pathway: L-threonine from L-aspartate
Step 1 of 5: aspartate kinase (EC 2.7.2.4). Genes: lysC_2 (AN619_15600, A0A140L5I1), lysC_1 (AN619_09060, A0A140L7Q6)
  L-aspartate + ATP = 4-phospho-L-aspartate + ADP [RHEA:23776]
Step 2 of 5: aspartate-semialdehyde dehydrogenase (EC 1.2.1.11). Genes: asd (AN619_22600, A0A140L245)
  L-aspartate 4-semialdehyde + phosphate + NADP(+) = 4-phospho-L-aspartate + NADPH + H(+) [RHEA:24284]
Step 3 of 5: homoserine dehydrogenase (EC 1.1.1.3). Genes: hom (AN619_03770, A0A140LB50)
  L-homoserine + NADP(+) = L-aspartate 4-semialdehyde + NADPH + H(+) [RHEA:15761]
